# Sphingolipid metabolism - Nocardiopsis exhalans
KEGG pathway nex00600
Organism: Nocardiopsis exhalans (Prokaryotes > Bacteria > Actinomycetota > Nocardiopsis)
The steps and any description are KEGG's general ones. This genome's genes are matched to them by orthology.
Class: Metabolism > Lipid metabolism

Reactions
  Digalactosylceramide => Galactosylceramide. Digalactosylceramide + H2O <=> Galactosylceramide + D-Galactose (R04019, EC 3.2.1.22). Catalysed by alpha-galactosidase: NE857_04080.
  Gangliotriaosylceramide-II3 sulfate => Lactosylceramide sulfate. Gangliotriaosylceramide-II3 sulfate + H2O <=> Lactosylceramide sulfate + N-Acetyl-D-galactosamine (R12963, EC 3.2.1.52). Catalysed by hexosaminidase: NE857_10010.
  Globoside => alpha-D-Galactosyl-(1->4)-beta-D-galactosyl-(1->4)-beta-D-glucosyl-(1<->1)-ceramide. alpha-D-Galactosyl-(1->4)-beta-D-galactosyl-(1->4)-beta-D-glucosyl-(1<->1)-ceramide + N-Acetyl-D-galactosamine <=> Globoside + H2O (R04184, EC 3.2.1.52). Catalysed by hexosaminidase: NE857_10010.
  alpha-D-Galactosyl-(1->4)-beta-D-galactosyl-(1->4)-beta-D-glucosyl-(1<->1)-ceramide => Lactosylceramide. alpha-D-Galactosyl-(1->4)-beta-D-galactosyl-(1->4)-beta-D-glucosyl-(1<->1)-ceramide + H2O <=> D-Galactose + Lactosylceramide (R03618, EC 3.2.1.22). Catalysed by alpha-galactosidase: NE857_04080.
  N-Acetyl-D-galactosaminyl-(N-acetylneuraminyl)-D-galactosyl-D-glucosylceramide => GM3. N-Acetyl-D-galactosaminyl-(N-acetylneuraminyl)-D-galactosyl-D-glucosylceramide + H2O <=> GM3 + N-Acetyl-D-galactosamine (R04586, EC 3.2.1.52). Catalysed by hexosaminidase: NE857_10010.
  GA2 => Lactosylceramide. GA2 + H2O <=> Lactosylceramide + N-Acetyl-D-galactosamine (R03492, EC 3.2.1.52). Catalysed by hexosaminidase: NE857_10010.
